A KEGG organism pathway
Organism: Ciona intestinalis (yellow sea squirt) (Eukaryotes > Animals > other Chordates > Tunicates)
The steps and any description are KEGG's general ones. This genome's genes are matched to them by orthology.

[Reaction sequence 1 (genes listed for only part of it)]
1) Dolichyl phosphate D-mannose + [Protein]-L-serine => (Man)1 (Ser/Thr)1. Dolichyl phosphate D-mannose + [Protein]-L-serine <=> Dolichyl phosphate + G13027 (R07620, EC 2.4.1.109). Catalysed by dolichyl-phosphate-mannose-protein mannosyltransferase: 100181205, 100185369.
2) (Man)1 (Ser/Thr)1 => (GlcNAc)1 (Man)1 (Ser/Thr)1. Reaction R11407. No gene is listed for this step.
3) (GlcNAc)1 (Man)1 (Ser/Thr)1 => O-mannose core M3. G13087 + UDP-N-acetyl-D-galactosamine <=> O-mannose core M3 + UDP (R12292, EC 2.4.1.313). Catalysed by beta-1,3-N-acetylgalactosaminyltransferase 2: 100184607.
4) O-mannose core M3 => Phospho-core M3. O-mannose core M3 + ATP <=> Phospho-core M3 + ADP (R12293, EC 2.7.1.183). Catalysed by glycoprotein-mannosyl O6-kinase: 100180020, 100180094.
5) New starting compound: CTP + D-Ribitol 5-phosphate => CDP-ribitol. CTP + D-Ribitol 5-phosphate <=> Diphosphate + CDP-ribitol (R02921, EC 2.7.7.40). Catalysed by D-ribitol-5-phosphate cytidylyltransferase: 100181040.
6) CDP-ribitol + Phospho-core M3 => (GalNAc)1 (GlcNAc)1 (Man)1 (Rib-ol)1 (P)2 (Ser/Thr)1. Phospho-core M3 + CDP-ribitol <=> G13093 + CMP (R12294, EC 2.7.8.-). Catalysed by fukutin: 100183855, 108949983.
7) (GalNAc)1 (GlcNAc)1 (Man)1 (Rib-ol)1 (P)2 (Ser/Thr)1 => (GalNAc)1 (GlcNAc)1 (Man)1 (Rib-ol)2 (P)3 (Ser/Thr)1. Reaction R12295. No gene is listed for this step.
8) (GalNAc)1 (GlcNAc)1 (Man)1 (Rib-ol)2 (P)3 (Ser/Thr)1 => (GalNAc)1 (GlcNAc)1 (Man)1 (Rib-ol)2 (Xyl)1 (P)3 (Ser/Thr)1. UDP-D-xylose + G13094 <=> UDP + G13095 (R12244, EC 2.4.2.61). Catalysed by alpha-dystroglycan beta1,4-xylosyltransferase: 100176272.
9) (GalNAc)1 (GlcNAc)1 (Man)1 (Rib-ol)2 (Xyl)1 (P)3 (Ser/Thr)1 => (GalNAc)1 (GlcA)1 (GlcNAc)1 (Man)1 (Rib-ol)2 (Xyl)1 (P)3 (Ser/Thr)1. G13095 + UDP-D-glucuronate <=> G13096 + UDP (R12296, EC 2.4.1.-). Catalysed by beta-1,4-glucuronyltransferase 1: 100181617, 100181707, 100183936, 100186927.
10) (GalNAc)1 (GlcA)1 (GlcNAc)1 (Man)1 (Rib-ol)2 (Xyl)1 (P)3 (Ser/Thr)1 => (GalNAc)1 (GlcA)1 (GlcNAc)1 (Man)1 (Rib-ol)2 (Xyl)2 (P)3 (Ser/Thr)1. G13096 + UDP-D-xylose <=> G13097 + UDP (R12297, EC 2.4.2.-). Catalysed by glycosyltransferase-like protein LARGE: 100175352, 100180953.
11) (GalNAc)1 (GlcA)1 (GlcNAc)1 (Man)1 (Rib-ol)2 (Xyl)2 (P)3 (Ser/Thr)1 => (GalNAc)1 (GlcA)2 (GlcNAc)1 (Man)1 (Rib-ol)2 (Xyl)2 (P)3 (Ser/Thr)1. G13097 + UDP-D-glucuronate <=> G13098 + UDP (R12298, EC 2.4.1.-). Catalysed by glycosyltransferase-like protein LARGE: 100175352, 100180953.

[Further reactions]
* (Man)1 (Ser/Thr)1 => (GlcNAc)1 (Man)1 (Ser/Thr)1. UDP-N-acetyl-D-glucosamine + G13027 <=> UDP + G13026 (R07619, EC 2.4.1.-). Catalysed by beta-1,2-N-acetylglucosaminyltransferase: 100177475.

[Other genes on the map]
* 100183411: alpha-(1,3)-fucosyltransferase 9-like isoform X1 [K03663; EC 2.4.1.152]
* 100175041: beta-1,4-galactosyltransferase 2 [K07966; EC 2.4.1.22, 2.4.1.90, 2.4.1.38, 2.4.1.-]
* 100176804: beta-1,4-galactosyltransferase 1-like [K07966; EC 2.4.1.22, 2.4.1.90, 2.4.1.38, 2.4.1.-]
* 100185960: beta-1,4-galactosyltransferase 1 [K07966; EC 2.4.1.22, 2.4.1.90, 2.4.1.38, 2.4.1.-]
* 100178997: beta-1,4-N-acetylgalactosaminyltransferase bre-4 [K07967; EC 2.4.1.22, 2.4.1.90, 2.4.1.38, 2.4.1.-]
* 100182676: beta-1,4-galactosyltransferase 2 isoform X1 [K07967; EC 2.4.1.22, 2.4.1.90, 2.4.1.38, 2.4.1.-]
* 100184328: beta-1,4-galactosyltransferase 4-like [K07967; EC 2.4.1.22, 2.4.1.90, 2.4.1.38, 2.4.1.-]
* b4galt (445802): beta-1,4-galactosyltransferase [K07967; EC 2.4.1.22, 2.4.1.90, 2.4.1.38, 2.4.1.-]
* 100177052: beta-1,4-galactosyltransferase 3-like [K07968; EC 2.4.1.90, 2.4.1.38, 2.4.1.-]
* 101242710: carbohydrate sulfotransferase 10-like isoform X1 [K09674; EC 2.8.2.-]
* 100182985: galactosylgalactosylxylosylprotein 3-beta-glucuronosyltransferase 2 [K10157; EC 2.4.1.135]

The pathway described above: Mannose type O-glycan biosynthesis - Ciona intestinalis (yellow sea squirt)
KEGG pathway cin00515
Class: Metabolism > Glycan biosynthesis and metabolism
